Polycomb repressive complex - Drosophila virilis
KEGG pathway dvi03083
Organism: Drosophila virilis (Eukaryotes > Animals > Insects > Diptera)
Projected from a reference pathway through KEGG orthologs, so not all of it need apply to this organism.
Class: Genetic Information Processing > Chromosome

Genes:
- E(z) (6624012): histone-lysine N-methyltransferase E(z) isoform X2 [K11430; EC 2.1.1.356]
- escl (6627549): polycomb protein esc [K11462]
- esc (6627892): polycomb protein esc [K11462]
- Su(z)12 (6622873): polycomb protein Su(z)12 isoform X1 [K11463]
- Caf1-55 (6630208): chromatin assembly factor 1 p55 subunit isoform X2 [K10752]
- Pcl (6625212): polycomb protein Pcl isoform X2 [K11485]
- Jarid2 (6622509): pneumococcal serine-rich repeat protein [K11478]
- caly (6626878): ubiquitin carboxyl-terminal hydrolase calypso [K08588; EC 3.4.19.12]
- sxc (6625793): UDP-N-acetylglucosamine--peptide N-acetylglucosaminyltransferase 110 kDa subunit [K09667; EC 2.4.1.255]
- Hcf (6636243): host cell factor isoform X1 [K14966]
- phol (6622516): uncharacterized protein phol [K09201]
- FoxK (6622653): forkhead box protein K2 isoform X1 [K09404]
- Sce (6633219): E3 ubiquitin-protein ligase RING1 [K10695; EC 2.3.2.27]
- Scm (6632836): polycomb protein Scm [K11461]
- Sfmbt (6628523): polycomb protein Sfmbt isoform X2 [K26269]
- aurB (6629109): aurora kinase B [K11479; EC 2.7.11.1]
- 6623722: ubiquitin-conjugating enzyme E2 D3 [K06689; EC 2.3.2.23]
- eff (6630471): ubiquitin-conjugating enzyme E2-17 kDa [K06689; EC 2.3.2.23]
- Usp16-45 (6631436): ubiquitin carboxyl-terminal hydrolase 16/45 [K11844; EC 3.4.19.12]
- RYBP (6626014): YY1-associated factor 2 [K11468]
- Kdm2 (6629815): jmjC domain-containing histone demethylation protein 1 isoform X1 [K10276; EC 1.14.11.27]
- SkpB (6625148): S-phase kinase-associated protein 1 [K03094]
- 6632120: S-phase kinase-associated protein 1 [K03094]
- Usp7 (6636660): ubiquitin carboxyl-terminal hydrolase 7 [K11838; EC 3.4.19.12]
- l(3)73Ah (6623488): polycomb group RING finger protein 3 [K11488]
- CkIIbeta2 (6626794): casein kinase II subunit beta' [K03115]
- CkIIbeta (6633443): casein kinase II subunit beta isoform X2 [K03115]
- wap (6631313): DDB1- and CUL4-associated factor 7 [K11805]
- 6631888: testis-expressed protein 10 [K14827]
- nej (6632145): histone acetyltransferase p300 isoform X1 [K04498; EC 2.3.1.48]
- Dp (6626224): transcription factor Dp isoform X2 [K04683]
- Max (6622397): protein max [K04453]
- l(3)mbt (6630446): uncharacterized protein l(3)mbt isoform X1 [K24387]
- HP1c (6630808): chromobox protein homolog 1 [K11586]
- 6625815: WD repeat-containing protein 5 [K14963]
- wds (6633369): protein will die slowly [K14963]
- HDAC1 (6636600): histone deacetylase HDAC1 [K06067; EC 3.5.1.98]
